Phenylalanine, tyrosine and tryptophan biosynthesis in Chryseobacterium mucoviscidosis
Subsystem of 1945581.3 (emmamglass/ProbioticsAndWomensHealth), a genome-scale metabolic model of Chryseobacterium mucoviscidosis. It holds 20 reactions and 23 genes.
The model file names no subsystems; reactions are grouped by the subsystem or pathway that their identifiers have in BiGG, VMH, KEGG or MetaCyc, so a group may be only a fragment of its pathway.
Identifiers like mdv:C5Q96_00430 are KEGG genes, often of other species, which seem to stand in for this genome's matching genes.

1. L-arogenate:2-oxoglutarate aminotransferase, EC 2.6.1.57, 2.6.1.78
   Pretyrosine + Oxaloacetate <-> Prephenate + L-Aspartate  (cytosol)
   Genes: mdv:C5Q96_00430

2. Prephenate Dehydrogenase, EC 1.3.1.12
   NAD + Prephenate -> NADH + CO2 + p-hydroxyphenylpyruvate  (cytosol)
   Genes: cih:ATE47_03715

3. Prephenate Dehydratase, EC 4.2.1.51, 4.2.1.91
   H+ + Prephenate -> H2O + CO2 + Phenylpyruvate  (cytosol)
   Genes: cih:ATE47_03155

4. ATP:shikimate 3-phosphotransferase, EC 2.7.1.71
   Shikimate + ATP <-> 3-phosphoshikimate + ADP + H+  (cytosol)
   Genes: cih:ATE47_00925

5. 3-Phosphoshikimate 1-Carboxyvinyltransferase, EC 2.5.1.19
   Phosphoenolpyruvate + 3-phosphoshikimate -> Phosphate + 5-O--1-Carboxyvinyl-3-phosphoshikimate  (cytosol)
   Genes: cil:EG358_19445 or elt:FGE20_03965 or rar:RIA_1481

6. Chorismate Synthase, EC 4.2.3.5
   5-O--1-Carboxyvinyl-3-phosphoshikimate -> Chorismate + Phosphate  (cytosol)
   Genes: cih:ATE47_12510

7. Chorismate Mutase, EC 5.4.99.5
   Chorismate -> Prephenate  (cytosol)
   Genes: cpip:CJF12_05940

8. ANS, EC 4.1.3.27
   L-Glutamine + Chorismate -> Pyruvate + L-Glutamate + H+ + Anthranilate  (cytosol)
   Genes: cih:ATE47_04775 or chh:A0O34_01730

9. ANPRT, EC 2.4.2.18
   Anthranilate + PRPP -> N-5-phosphoribosyl-anthranilate + PPi + H+  (cytosol)
   Genes: chry:CEY12_21860 or daa:AKL17_1428

10. Pra Isomerase, EC 5.3.1.24
   N-5-phosphoribosyl-anthranilate <-> 1-(2-carboxyphenylamino)-1-deoxyribulose 5-phosphate  (cytosol)
   Genes: csha:EG350_12895

11. 1-(2-Carboxyphenylamino)-1-deoxy-D-ribulose-5-phosphate, EC 4.1.1.48
   1-(2-carboxyphenylamino)-1-deoxyribulose 5-phosphate + H+ -> H2O + CO2 + Indoleglycerol phosphate  (cytosol)
   Genes: moi:MOVS_06160 or cil:EG358_14365

12. (1S,2R)-1-C-(Indol-3-Yl)Glycerol 3-Phosphate D-Glyceraldehyde-3-Phosphate-Lyase, EC 4.1.2.8, 4.2.1.20
   Indoleglycerol phosphate <-> indol + Glyceraldehyde3-phosphate  (cytosol)
   Genes: chh:A0O34_01775 or chry:CEY12_21835

13. L-Serine hydro-lyase (adding indoleglycerol-phosphate), EC 4.2.1.122, 4.2.1.20
   L-Serine + indol -> L-Tryptophan + H2O  (cytosol)
   Genes: chh:A0O34_01775 or chry:CEY12_21835

14. Chorismate Pyruvate-Lyase (Amino-Accepting; Anthranilate-Forming), EC 4.1.3.27
   NH3 + Chorismate -> H2O + Pyruvate + H+ + Anthranilate  (cytosol)
   Genes: cih:ATE47_04775 or chh:A0O34_01730

15. Shikimate 5-Dehydrogenase, EC 1.1.1.25, 1.1.1.282
   NADP + Shikimate <-> NADPH + H+ + 3-Dehydroshikimate  (cytosol)
   Genes: csha:EG350_16425 or puv:PUV_21100

16. 3-DEHYDROQUINATE-DEHYDRATASE-RXN, EC 4.2.1.10
   5-Dehydroquinate <-> 3-Dehydroshikimate + H2O  (cytosol)
   Genes: chh:A0O34_07590 or puv:PUV_21100

17. 3-Dehydroshikimate hydro-lyase, EC 4.2.1.118
   3-Dehydroshikimate -> H2O + Protocatechuate  (cytosol)
   Genes: dko:I596_1177

18. L-Arogenate hydro-lyase (decarboxylating), EC 4.2.1.51, 4.2.1.91
   H+ + Pretyrosine -> H2O + CO2 + L-Phenylalanine  (cytosol)
   Genes: cih:ATE47_03155

19. Phosphoenolpyruvate:D-Erythrose-4-Phosphate C-(1-Carboxyvinyl)Transferase (Phosphate Hydrolysing, 2-Carboxy-2-Oxoethyl-Forming), EC 2.5.1.54, 4.1.2.15
   H2O + Phosphoenolpyruvate + D-Erythrose4-phosphate -> DAHP + Phosphate  (cytosol)

20. 3-Dehydroquinate-Synthase-Rxn.D, EC 4.2.3.4
   DAHP -> Phosphate + 5-Dehydroquinate  (cytosol)
   Genes: cih:ATE47_07170